Organism: Mus musculus (translated from human by orthology)

Regulation collected from pathway and interaction resources:
Foxp3 (Forkhead box protein P3) regulates transcription of [this gene product] [HTRIdb; PMID 20554955]
Sp1 induces transcription of [this gene product] [ExTRI, NTNU.Curated; PMID 10731711]

Target: St6galnac3
Identifier: Q9WUV2
Protein name: Alpha-N-acetylgalactosaminide alpha-2,6-sialyltransferase 3